# Thiamine metabolism - Nocardia cyriacigeorgica
KEGG pathway ncy00730
Organism: Nocardia cyriacigeorgica (Prokaryotes > Bacteria > Actinomycetota > Nocardia)
Projected from a reference pathway through KEGG orthologs, so not all of it need apply to this organism.
Class: Metabolism > Metabolism of cofactors and vitamins

[Thiamine biosynthesis, prokaryotes, AIR (+ DXP/glycine) => TMP/TPP (module M00895, partly present)]
Step 1: Sulfur-carrier protein => Adenylyl-[sulfur-carrier protein]. Reaction R07459. No gene is listed for this step.
Step 2: Adenylyl-[sulfur-carrier protein] => Thiocarboxy-[sulfur-carrier protein]. Reaction R07461. No gene is listed for this step.
Step 3: New starting compound: Glycine => Iminoglycine. Glycine + Oxygen <=> Iminoglycine + Hydrogen peroxide (R07463, EC 1.4.3.19). Catalysed by glycine oxidase: NOCYR_5184.
Step 4: 1-Deoxy-D-xylulose 5-phosphate + Iminoglycine + Thiocarboxy-[sulfur-carrier protein] => 2-[(2R,5Z)-2-Carboxy-4-methylthiazol-5(2H)-ylidene]ethyl phosphate. 1-Deoxy-D-xylulose 5-phosphate + Iminoglycine + Thiocarboxy-[sulfur-carrier protein] <=> 2-[(2R,5Z)-2-Carboxy-4-methylthiazol-5(2H)-ylidene]ethyl phosphate + Sulfur-carrier protein + 2 H2O (R10247, EC 2.8.1.10). Catalysed by thiazole synthase: thiG (NOCYR_5182).
Step 5: 2-[(2R,5Z)-2-Carboxy-4-methylthiazol-5(2H)-ylidene]ethyl phosphate => 2-(2-Carboxy-4-methylthiazol-5-yl)ethyl phosphate. Reaction R09977. No gene is listed for this step.
Step 6: New starting compound: Aminoimidazole ribotide => 4-Amino-2-methyl-5-(phosphooxymethyl)pyrimidine. Aminoimidazole ribotide + S-Adenosyl-L-methionine <=> 4-Amino-2-methyl-5-(phosphooxymethyl)pyrimidine + 5'-Deoxyadenosine + L-Methionine + Formate + CO (R03472, EC 4.1.99.17). Catalysed by phosphomethylpyrimidine synthase: thiC (NOCYR_5133).
Step 7: 4-Amino-2-methyl-5-(phosphooxymethyl)pyrimidine => 4-Amino-5-hydroxymethyl-2-methylpyrimidine diphosphate. ATP + 4-Amino-2-methyl-5-(phosphooxymethyl)pyrimidine <=> ADP + 4-Amino-5-hydroxymethyl-2-methylpyrimidine diphosphate (R04509, EC 2.7.4.7). Catalysed by hydroxymethylpyrimidine/phosphomethylpyrimidine kinase: thiD (NOCYR_5167).
Step 8: 4-Amino-5-hydroxymethyl-2-methylpyrimidine diphosphate + 2-(2-Carboxy-4-methylthiazol-5-yl)ethyl phosphate => Thiamin monophosphate. 4-Amino-5-hydroxymethyl-2-methylpyrimidine diphosphate + 2-(2-Carboxy-4-methylthiazol-5-yl)ethyl phosphate <=> Thiamin monophosphate + Diphosphate + CO2 (R10712, EC 2.5.1.3). Catalysed by thiamine-phosphate pyrophosphorylase: thiE (NOCYR_5185).
Step 9: Thiamin monophosphate => Thiamin diphosphate. ATP + Thiamin monophosphate <=> ADP + Thiamin diphosphate (R00617, EC 2.7.4.16). Catalysed by thiamine-monophosphate kinase: NOCYR_3921.

[Thiamine salvage pathway, HMP/HET => TMP (module M00899, partly present)]
Step 1: 5-(2-Hydroxyethyl)-4-methylthiazole => 4-Methyl-5-(2-phosphooxyethyl)thiazole. Reaction R04448. No gene is listed for this step.
Step 2: New starting compound: 4-Amino-5-hydroxymethyl-2-methylpyrimidine => 4-Amino-2-methyl-5-(phosphooxymethyl)pyrimidine. ATP + 4-Amino-5-hydroxymethyl-2-methylpyrimidine <=> ADP + 4-Amino-2-methyl-5-(phosphooxymethyl)pyrimidine (R03471, EC 2.7.1.49). Catalysed by hydroxymethylpyrimidine/phosphomethylpyrimidine kinase: thiD.
Step 3: 4-Amino-2-methyl-5-(phosphooxymethyl)pyrimidine => 4-Amino-5-hydroxymethyl-2-methylpyrimidine diphosphate. Reaction R04509 (thiD), as in step 7 of module M00895.
Step 4: 4-Amino-5-hydroxymethyl-2-methylpyrimidine diphosphate + 4-Methyl-5-(2-phosphooxyethyl)thiazole => Thiamin monophosphate. 4-Amino-5-hydroxymethyl-2-methylpyrimidine diphosphate + 4-Methyl-5-(2-phosphooxyethyl)thiazole <=> Diphosphate + Thiamin monophosphate (R03223, EC 2.5.1.3). Catalysed by thiamine-phosphate pyrophosphorylase: thiE.

[Further reactions]
  Thiamin monophosphate => Thiamine. Thiamin monophosphate + H2O <=> Thiamine + Orthophosphate (R02135, EC 3.1.3.100). Catalysed by ribosome biogenesis GTPase / thiamine phosphate phosphatase: NOCYR_0173, NOCYR_4321.
  Thiamin diphosphate => Thiamin monophosphate. Thiamin diphosphate + H2O <=> Thiamin monophosphate + Orthophosphate (R00615, EC 3.6.1.-). Catalysed by ribosome biogenesis GTPase / thiamine phosphate phosphatase: NOCYR_0173, NOCYR_4321.
  Thiamin diphosphate => Thiamin triphosphate. Thiamin diphosphate + ADP <=> Thiamin triphosphate + AMP (R11319, EC 2.7.4.3). Catalysed by adenylate kinase: adk (NOCYR_0829).
  Thiamine => 4-Amino-5-hydroxymethyl-2-methylpyrimidine + 5-(2-Hydroxyethyl)-4-methylthiazole. Thiamine + H2O <=> 4-Amino-5-hydroxymethyl-2-methylpyrimidine + 5-(2-Hydroxyethyl)-4-methylthiazole + H+ (R02133, EC 3.5.99.2). Catalysed by thiaminase (transcriptional activator TenA): NOCYR_1518.
  4-Amino-5-aminomethyl-2-methylpyrimidine => 4-Amino-5-hydroxymethyl-2-methylpyrimidine. 4-Amino-5-aminomethyl-2-methylpyrimidine + H2O <=> 4-Amino-5-hydroxymethyl-2-methylpyrimidine + Ammonia (R09993, EC 3.5.99.2). Catalysed by thiaminase (transcriptional activator TenA): NOCYR_1518.
  D-Glyceraldehyde 3-phosphate + Pyruvate => 1-Deoxy-D-xylulose 5-phosphate. Pyruvate + D-Glyceraldehyde 3-phosphate <=> 1-Deoxy-D-xylulose 5-phosphate + CO2 (R05636, EC 2.2.1.7). Catalysed by 1-deoxy-D-xylulose-5-phosphate synthase: dxs (NOCYR_3638).
  [Enzyme]-cysteine + L-Cysteine => [Enzyme]-S-sulfanylcysteine. [Enzyme]-cysteine + L-Cysteine <=> [Enzyme]-S-sulfanylcysteine + L-Alanine (R07460, EC 2.8.1.7). Catalysed by cysteine desulfurase: iscS (NOCYR_4001).
